Pathway: histone modification pathway
Species: Heterocephalus glaber
Database: Rat Genome Database Pathway Ontology annotations
Description: The tails of histone proteins are subject to a wide array of modifications of which methylation and acetylation have been more thoroughly documented. The modified residues are recognized by particular proteins or readers, in turn acting upon their targets. The modifications are rendered reversible by the enzymes that carry out the reaction in the opposite direction, also referred to as erasers.
Identifier: PW:0001338
Parent terms: is a chromatin modification pathway; part of S-adenosylmethionine homeostasis pathway
Evidence codes: ISO sequence orthology

Genes annotated directly (169):
- Hdac4 (histone deacetylase 4): ISO PMID:21151613
- Prdm2: ISO PMID:23200123
- Kdm5b: ISO PMID:23200123
- Pcgf3: ISO PMID:23473600
- Hdac8: ISO PMID:21151613
- Usp16: ISO PMID:24647359
- Cxxc1 (CXXC finger protein 1): ISO PMID:22663077
- Setd2: ISO PMID:23200123
- Tdrd3: ISO PMID:23211769
- L3mbtl1: ISO PMID:23642229
- Kmt2b: ISO PMID:22663077
- Brf1: ISO PMID:23642229
- Hat1 (histone acetyltransferase 1): ISO PMID:21151613
- Kdm4c: ISO PMID:23200123
- Aebp2: ISO PMID:24148750
- Hdac3: ISO PMID:21151613
- Brd3: ISO PMID:24686119
- Kdm6a: ISO PMID:22663077
- Ing2: ISO PMID:23642229
- Chaf1a: ISO PMID:23288364
- Rbbp5: ISO PMID:22663077
- Sirt7: ISO PMID:21151613
- Hdac7 (histone deacetylase 7): ISO PMID:21151613
- Bmi1: ISO PMID:23473600
- Kmt5a: ISO PMID:23200123
- Kmt2a: ISO PMID:22663077
- Jmjd1c: ISO PMID:23200123
- Brd4: ISO PMID:24686119
- Prmt2 (protein arginine methyltransferase 2): ISO PMID:24583552
- Cbx6: ISO PMID:23473600
- Hdac5: ISO PMID:21151613
- Tp53bp1: ISO PMID:23642229
- Ash1l: ISO PMID:23200123
- Hdac11: ISO PMID:21151613
- Pbrm1: ISO PMID:24686119
- Ssrp1: ISO PMID:23288364
- Sirt1: ISO PMID:21151613
- Hira: ISO PMID:23288364
- Wdr5: ISO PMID:22663077
- Prdm6: ISO PMID:23200123
- Kdm4b: ISO PMID:23200123
- H2az1: ISO PMID:24696452
- Brcc3: ISO PMID:24647359
- Phf1: ISO PMID:23642229
- Hcfc1: ISO PMID:22663077
- Usp12: ISO PMID:24647359
- Ywhaz: ISO PMID:23642229
- Rnf2 (ring finger protein 2): ISO PMID:23473600
- Pagr1: ISO PMID:22663077
- Kdm6b: ISO PMID:23200123
- Cbx4: ISO PMID:23473600
- Hjurp: ISO PMID:23288364
- Ash2l: ISO PMID:22663077
- Pcgf1: ISO PMID:23473600
- Carm1: ISO PMID:24583552
- Suv39h2: ISO PMID:23200123
- Prdm8 (PR/SET domain 8): ISO PMID:23200123
- Cbx7: ISO PMID:23473600
- Sirt6: ISO PMID:21151613
- Kdm3a (lysine demethylase 3A): ISO PMID:23200123
- Kdm4d: ISO PMID:23200123
- Wdr82: ISO PMID:22663077
- Ncoa6: ISO PMID:22663077
- Rag2: ISO PMID:23642229
- Cbx2: ISO PMID:23473600
- Phf2: ISO PMID:23200123
- LOC101704656: ISO PMID:24647359
- Spin1: ISO PMID:24035451
- Setd1a: ISO PMID:22663077
- Kdm2b: ISO PMID:23200123
- Usp22 (ubiquitin specific peptidase 22): ISO PMID:24647359
- Kmt2c: ISO PMID:22663077
- Phc3: ISO PMID:23473600
- H3-3b: ISO PMID:24614311
- Prmt5: ISO PMID:24583552
- Hdac10 (histone deacetylase 10): ISO PMID:21151613
- Kat5 (lysine acetyltransferase 5): ISO PMID:21151613
- Prmt7: ISO PMID:24583552
- Prmt6: ISO PMID:24583552
- Ehmt2: ISO PMID:23200123
- Nap1l1: ISO PMID:23288364
- Aplf: ISO PMID:23288364
- Dpy30: ISO PMID:22663077
- Kat8: ISO PMID:21151613
- Kat6b: ISO PMID:21151613
- Suv39h1: ISO PMID:23200123
- Lbr: ISO PMID:24035451
- Kdm8: ISO PMID:23200123
- Prdm16 (PR/SET domain 16): ISO PMID:23200123
- Daxx: ISO PMID:23288364
- Crebbp: ISO PMID:21151613
- Supt16h: ISO PMID:23288364
- Setdb1: ISO PMID:23200123
- Hdac6: ISO PMID:21151613
- Bap1: ISO PMID:24647359
- LOC101718535: ISO PMID:23200123
- Nsd1: ISO PMID:23200123
- Phf19: ISO PMID:23642229
- Kat2b: ISO PMID:21151613
- Sgf29: ISO PMID:23642229
- Phc2: ISO PMID:23473600
- Pcgf5: ISO PMID:23473600
- H2ax: ISO PMID:24614311
- Brd2: ISO PMID:24686119
- Mcph1: ISO PMID:23642229
- Ezh2: ISO PMID:23200123
- Uhrf1: ISO PMID:23642229
- Prmt1: ISO PMID:24583552
- Pcgf6 (polycomb group ring finger 6): ISO PMID:23473600
- Kdm5a: ISO PMID:23200123
- Brd7: ISO PMID:24686119
- Chd1: ISO PMID:23642229
- Dpf3: ISO PMID:23642229
- Kdm2a: ISO PMID:23200123
- Kat6a: ISO PMID:21151613
- Smarca2: ISO PMID:24686119
- Kmt2d: ISO PMID:22663077
- Cbx8: ISO PMID:23473600
- Kat7: ISO PMID:21151613
- Kdm1a: ISO PMID:23200123
- Kdm4a: ISO PMID:23200123
- Ring1: ISO PMID:23473600
- Kdm3b: ISO PMID:23200123
- Macroh2a1: ISO PMID:24696452
- Kmt2e: ISO PMID:23200123
- Kat2a (lysine acetyltransferase 2A): ISO PMID:21151613
- Setd1b: ISO PMID:22663077
- Orc1 (origin recognition complex subunit 1): ISO PMID:23642229
- Asf1a: ISO PMID:23288364
- Phf8: ISO PMID:23200123
- Mdc1: ISO PMID:23642229
- Phc1: ISO PMID:23473600
- Smyd3: ISO PMID:23200123
- Hdac2: ISO PMID:21151613
- Men1: ISO PMID:22663077
- Asf1b: ISO PMID:23288364
- Birc5: ISO PMID:23642229
- Usp3 (ubiquitin specific peptidase 3): ISO PMID:24647359
- Ehmt1: ISO PMID:23200123
- Kdm1b: ISO PMID:23200123
- Mysm1 (Myb like, SWIRM and MPN domains 1): ISO PMID:24647359
- Kmt5b: ISO PMID:23200123
- Dot1l: ISO PMID:23200123
- Brd1: ISO PMID:24686119
- Pcgf2: ISO PMID:23473600
- Sirt2 (sirtuin 2): ISO PMID:21151613
- Smarca4: ISO PMID:24686119
- Paxip1: ISO PMID:22663077
- Sirt3 (sirtuin 3): ISO PMID:21151613
- LOC101705971: ISO PMID:21151613
- Brdt: ISO PMID:24686119
- Chaf1b: ISO PMID:23288364
- Sirt4: ISO PMID:21151613
- Macroh2a2: ISO PMID:24696452
- Trim24: ISO PMID:23642229
- Sirt5: ISO PMID:21151613
- Kmt5c: ISO PMID:23200123
- Hdac1: ISO PMID:21151613
- Kdm5c: ISO PMID:23200123
- Smyd2: ISO PMID:23200123
- Taf1: ISO PMID:23642229
- Setd7: ISO PMID:23200123
- Trim33: ISO PMID:23642229
- Nsd3: ISO PMID:23200123
- Usp21: ISO PMID:24647359
- Bptf: ISO PMID:23642229
- Kdm7a: ISO PMID:23200123
- Cbx5: ISO PMID:23642229
- H3-3a (H3.3 histone A): ISO PMID:24614311
